Organism: Serratia odorifera DSM 4582. Proteins placed by automatic annotation (unreviewed entries).

Sub-pathway: 5-phospho-alpha-D-ribose 1-diphosphate from D-ribose 5-phosphate (route I)
Step 1 of 1: ribose-phosphate diphosphokinase (EC 2.7.6.1). Genes: prs (HMPREF0758_3388, D4E5D8)
  D-ribose 5-phosphate + ATP = 5-phospho-alpha-D-ribose 1-diphosphate + AMP + H(+) [RHEA:15609]

Sub-pathway: 5-phospho-alpha-D-ribose 1-diphosphate from D-ribose 5-phosphate (route II)
Step 3 of 3: ribose 1,5-bisphosphate phosphokinase (EC 2.7.4.23). Genes: phnN (HMPREF0758_0774, D4DXZ1)
  alpha-D-ribose 1,5-bisphosphate + ATP = 5-phospho-alpha-D-ribose 1-diphosphate + ADP [RHEA:20109]

Not placed at a step:
Member: phosphopentomutase (EC 5.4.2.7). Genes: deoB (HMPREF0758_0613, D4DXG3)
  alpha-D-ribose 1-phosphate = D-ribose 5-phosphate [RHEA:18793]
  2-deoxy-alpha-D-ribose 1-phosphate = 2-deoxy-D-ribose 5-phosphate [RHEA:27658]

Pathway: 5-phospho-alpha-D-ribose 1-diphosphate biosynthesis (metabolic intermediate biosynthesis) in Serratia odorifera DSM 4582.
